seleno-amino acid biosynthesis (plants)

Organism: Quercus lobata
Source: ValleyoakCyc enzyme list, placed on PMN pathways by enzyme name (computationally predicted pathway/genome database)

Identifier: PWY-6936
Synonyms: Se-amino acid biosynthesis; L-selenocysteine and L-selenomethionine biosynthesis
Pathway class: Other Amino Acid Biosynthesis
Evidence in the reference record: computational

Summary (from the reference record of this pathway):
General Background Selenium is an essential micronutrient for animals and humans but has not yet been proven to be an essential micronutrient for land plants [PMID 11683552, 16307305]. There is evidence, however, of Chlamydomonas proteins that contains a selenocysteine residue suggesting that algal species might also require Se0 [PMID 17105189, 12110581]. The health requirement of Se0 for humans and animals can be met by crops and forage plants that contain selenocompounds. Helianthus annuus among the oilseed crops was shown to be a good source for this micronutrient [PMID 15012198]. In addition, there is evidence that certain seleno-compounds, including selenomethionine, have anti-carcinogenic properties [PMID 14748935]. Despite its importance as a micronutrient, higher concentrations of Se0 are toxic to humans, other animals, and plants largely because transporters and enzymes involved in sulfur and sulfo-compound metabolism can often erroneously substitute Se0 for sulfur and can misincorporate seleno-amino acids into proteins [PMID 21913064, 12753978, 16661781]. In general, plants take up both selenate and selenite from soil. A series of reduction steps converts selenate to selenide / hydrogen selenide and this is assimilated into the seleno-amino acids selenocysteine and selenomethionine [PMID 19309459]. In Se accumulator plants, these seleno-amino acids may be modified to create organic seleno-compounds for storage. Seasonal weeds like Silene gallica and Avena sterilis ludoviciana along with perennial weeds like Cirsium arvense employ this strategy and accumulate high amounts of Se0 [PMID 19800657]. Se accumulation can help to protect plants against attacks by prairie dogs, insects, and fungi (see refs in [PMID 21628258]). Other plants, like Arabidopsis thaliana col generate seleno-compounds as well, but rather than storing them, they transform them into less toxic volatile compounds such as dimethyl selenide (DMSe) that can then be released from the plants [PMID 10759525]. This process is also called phytovolatilization [PMID 19656903]. While these strategies directly benefit the plants that employ them, they can also be put to use for the phytoremediation of seleniferous soils that contain dangerously high amounts of Se0. Numerous insights into endogenous seleno-compound metabolism in plants have been gained through efforts to engineer plants that show improved selenium phytoremediation abilities [PMID 15005814, 19800657, 19893365, 17445958, 10759525]. About this pathway Selenocysteine formation likely parallels the cysteine biosynthetic pathway in plants, and may use many of the same enzymes.The first step in cysteine biosynthesis involes a serine acetyltransferase (SAT). While there is definite evidence of enzymes capable of producing O-acetyl-L-serine in Arabidopsis and many other plant species, these enzymes have not yet been explicitly linked to selenium metabolism in planta. In fact, when SAT activity is compared across different Astragalus species that accumulate vastly different levels of selenium, no correlation is detected [PMID 15941393]. Selenocysteine formation is likely to be catalyzed by O-acetyl-L-serine (thiol) lyase (OAS-TL) enzymes and selenocysteine production in the presence of O-acteyl-serine has been measured in a number of plants including including Pisum sativum (pea), clover, and several Astralagus species. This activity could be competitively inhibited by sulfur, and conversely, cysteine biosynthesis could be competetively inhibited by selenium, arguing that these reactions are catalyzed by the same enzymes. Direct evidence for OAS-TL-based production of selenocysteine has only been demonstrated in the bacteria Paracoccus denitrificans to date [PMID 14692], but it is likely that plant OAS-TLs catalyze this reaction, too. L-selenocystathionine production probably depends on the activity of the cystathionine synthase enzymes that play a comparable role in sulfate metabolism. Over-expression of an Arabidopsis CGS1 enzyme in Brassica juncea appears to increase flux through this pathway and leads to higher levels of volatile selenium compound production [PMID 14618405]. Evidence for activity of the next enzyme in the pathway, β-(seleno)cystathionine lyase can be detected in plant extracts from several species including selenium non-accumulators, such as spinach (see L-cystathione β-lyase / β L-selenocystathionase ), pea and Se accumulators, such as Astragalus bisulcatus. As seen for many other enzymes in this pathway, it is active with both the sulfur and selenium analogs. The final step toward selenomethionine biosynthesis could be catalyzed by at least three different types of enzymes if the proteins involved in methionine biosynthesis II also participate in selenomethionine (Se-Met) metabolism. For instance, E.coli has both cobalamin-dependent (2.1.1.13) and cobalamin-independent enzymes (2.1.1.14) that can catalyze the formation of Se-Met [PMID 11078203]. No cobalamin-independent candidates have been found in Arabidopsis. On the other hand, it does have three cobalamin-independent methionine synthases (see 2.1.14) which could also potentially accept selenohomocysteine, but their role in seleno-amino acid biosynthesis has not yet been tested [PMID 15024005]. These seleno-amino acids can be misincorporated during protein synthesis. To prevent this, selenium accumulating or hyperaccumulating plants typically transform them into non-coding seleno-amino acids, such as Se-methylselenocysteine or other related compounds. Non-accumulating plants employ a different strategy and further metabolize these seleno-amino acids into the production of volatile compounds that can be released into the atmosphere [PMID 16307305].

Reaction steps:
1. L-serine + acetyl-CoA => O-acetyl-L-serine + coenzyme A (EC 2.3.1.30; SERINE-O-ACETTRAN-RXN)
   enzyme: serine acetyltransferase, encoded by QL05P068287, QL05P068781, QL06P052727, QL06P053842, QL08P004961, QL02P063027
2. O-acetyl-L-serine + hydrogen selenide => L-selenocysteine + acetate + H+ (EC 2.5.1.47; RXN-12726)
   no enzyme is linked to this step in the database
3. L-selenocysteine + O-phospho-L-homoserine => phosphate + L-selenocystathionine (EC 2.5.1; RXN-12728)
   no enzyme is linked to this step in the database
4. L-selenocystathionine + H2O => seleno-L-homocysteine + pyruvate + ammonium (EC 4.4.1.13; RXN-12729)
   enzyme: cysteine-S-conjugate beta-lyase, encoded by QL03P060222, QL03P061629, QL03P061662, QL03P061674, QL03P061682, QL05P058568, QL05P058621, QL05P058648, QL05P061864, QL05P069854, QL05P069860, QL05P069871, QL06P000371, QL06P007479, QL06P010392, QL06P011923, QL06P012490, QL06P031876, QL06P032420, QL06P034537, QL06P044004, QL06P044083, QL06P051102, QL07P003782, QL07P003840, QL07P003857, QL07P003866, QL07P003875, QL07P003907, QL07P003920, QL07P003957, QL07P016355, QL07P016401, QL01P004811, QL01P004831, QL01P004951, QL01P004957, QL07P038936, QL07P042420, QL07P042434, QL07P042444, QL07P042467, QL07P042630, QL07P042676, QL01P021266, QL01P021403, QL01P021431, QL08P022331, QL01P023679, QL08P040946, QL08P054757, QL01P053659, QL02P006526, QL02P006550, QL09P017612, QL02P006824, QL02P006891, QL09P033984, QL02P012181, QL09P037402, QL09P050132, QL09P050144, QL09P050331, QL09P053209, QL09P053245, QL02P018066, QL10P003421, QL10P003427, QL10P005012, QL10P011768, QL10P012149, QL10P013489, QL10P031748, QL10P040492, QL10P048629, QL11P001049, QL02P064039, QL02P067353, QL11P024193, QL11P025665, QL11P025732, QL02P076329, QL02P076974, QL11P039287, QL11P039299, QL11P039329, QL11P043243, QL02P085617, QL02P085622, QL02P085654, QL02P085682, QL02P085888, QL11P050181, QL02P094358, QL12P000143, QL03P006918, QL03P008379, QL03P008385, QL03P008407, QL12P021945, QL12P026010, QL03P025783, QL12P031169, QL93P0200_0027
5. seleno-L-homocysteine + 5-methyltetrahydropteroyl tri-L-glutamate => L-selenomethionine + tetrahydropteroyl tri-L-glutamate (EC 2.1.1.14; RXN-12730)
   no enzyme is linked to this step in the database

Genes (110): QL05P068287, QL05P068781, QL06P052727, QL06P053842, QL08P004961, SERAT1;1, QL03P060222, QL03P061629, QL03P061662, QL03P061674, QL03P061682, QL05P058568, QL05P058621, QL05P058648, QL05P061864, QL05P069854, QL05P069860, QL05P069871, QL06P000371, QL06P007479, IBR3, ALDH22A1, QL06P012490, QL06P031876, ATH13, ALDH3F1, QL06P044004, XLG1, QL06P051102, QL07P003782, QL07P003840, QL07P003857, QL07P003866, QL07P003875, QL07P003907, QL07P003920, QL07P003957, QL07P016355, QL07P016401, QL01P004811, QL01P004831, QL01P004951, QL01P004957, ACA1, QL07P042420, QL07P042434, QL07P042444, QL07P042467, QL07P042630, QL07P042676, QL01P021266, QL01P021403, QL01P021431, QL08P022331, QL01P023679, QL08P040946, ARA6, QL01P053659, QL02P006526, QL02P006550, QL09P017612, QL02P006824, QL02P006891, ALDH3H1, QL02P012181, QL09P037402, QL09P050132, QL09P050144, QL09P050331, QL09P053209, QL09P053245, QL02P018066, QL10P003421, QL10P003427, QL10P005012, QL10P011768, QL10P012149, QL10P013489, QL10P031748, QL10P040492, QL10P048629, QL11P001049, QL02P064039, QL02P067353, QL11P024193, QL11P025665, QL11P025732, QL02P076329, QL02P076974, QL11P039287, QL11P039299, QL11P039329, QL11P043243, QL02P085617, QL02P085622, QL02P085654, QL02P085682, NIG, QL11P050181, QL02P094358, XLG3, QL03P006918, QL03P008379, QL03P008385, QL03P008407, MIRO2, QL12P026010, GME, QL12P031169, QL93P0200_0027
